nradd
Organism: Danio rerio

Ligands in cell-cell communication lists:
LTa1b2: listed by CellChatDB; LT signalling; secreted signaling; PMID 24248355
tnfa: listed by CellChatDB; LT signalling; secreted signaling; KEGG: mmu04060
tnfb: listed by CellChatDB; LT signalling; secreted signaling; KEGG: mmu04060
tnfsf10: listed by CellChatDB; TRAIL signalling; secreted signaling; KEGG: mmu04060
tnfsf14: listed by CellChatDB; LIGHT signalling; secreted signaling; KEGG: mmu04060